# Adrenergic signaling in cardiomyocytes - Lepidochelys kempii (Atlantic ridley)
KEGG pathway lkp04261
Organism: Lepidochelys kempii (Atlantic ridley) (Eukaryotes > Animals > Reptiles > Testudines)
Genes are placed on KEGG's reference pathway by orthology. The organism may not use every step.
Only part of this genome's gene assignments is listed here.
Class: Organismal Systems > Circulatory system

[Interactions and regulation (reference wiring, genes placed by orthology)]
* L-Noradrenaline activates ADRB1 and ADRB2.
* ADRB1 activates GNAS.
* GNAS activates ADCY1 group (ADCY1, ADCY2, ADCY3, ADCY4, ADCY5, ADCY6, ADCY7, ADCY8, ADCY9).
* ADCY1 group activates RAPGEF3/RAPGEF4.
* RAPGEF3/RAPGEF4 activates MAPK14 group (MAPK14, MAPK13, MAPK11, MAPK12).
* ADRB2 activates GNAS and GNAI3/GNAI1/GNAI2.
* GNAI3/GNAI1/GNAI2 activates MAPK1/MAPK3 and PIK3CG/PIK3R5/PIK3R6.
* PIK3CG/PIK3R5/PIK3R6 activates AKT2/AKT3/AKT1.
* L-Adrenaline activates ADRB1 and ADRB2.
* Isoproterenol activates ADRB1 and ADRB2.
* KCNK2 binds POPDC2/POPDC3.
* 3',5'-Cyclic AMP activates 140900691 [PKA]/140900709 [PKA] and POPDC2/POPDC3.
* 140900691 [PKA]/140900709 [PKA] activates ATP1B1/ATP1B3/ATP1B4, SLC9A1, KCNQ1/KCNE1/140907760 [KCNQ1], ATP2B4 group (ATP2B4, ATP2B1, ATP2B2, 140916449 [ATP2B]), SLC8A2 group (SLC8A2, SLC8A1, SLC8A3, 140914293 [SLC8A]), SCN1B/SCN4B/140907820 [SCN5A], CACNA1C group (CACNA1C, CACNA1D, CACNA1S, CACNA2D1, CACNA2D2, CACNA2D3, CACNA2D4, CACNG1, CACNG3, CACNG4, CACNG5, CACNG6, CACNG7, 140901891 [CACNA1F]), RYR2, TNNI3, PLN, PPP1R1A and CREB1 group (CREB1, ATF2, ATF4, CREB3L2, CREB3L4, CREB3L3, CREB3, CREB3L1, CREB5) by phosphorylation.
* TNNI3 binds TPM1 group (TPM1, TPM2, TPM3, TPM4).
* TPM1 group binds ACTC1/140913850 [ACTC1].
* ACTC1/140913850 [ACTC1] binds MYL2/MYL3/140903792 [MYL4].
* PLN binds ATP2A2/ATP2A3/ATP2A1.
* PPP1R1A inhibits PPP1CC group (PPP1CC, PPP1CB, PPP1CA, 140900867 [PPP1C]).
* PPP1CC group activates PLN by dephosphorylation.
* PPP2CB group (PPP2CB, PPP2CA, PPP2R1A, PPP2R2A, PPP2R2C, PPP2R2D, PPP2R2B, PPP2R3C, PPP2R3B, PPP2R3A, PPP2R5A, PPP2R5D, PPP2R5C, PPP2R5E, PPP2R5B) inhibits CACNA1C group and RYR2 by dephosphorylation.
* Calcium cation activates CALML4 group (CALML4, CALML6, CALM3, CALM2, CALM1, 140907006 [CALM], 140914283 [CALM]) and RYR2.
* CALML4 group activates CAMK2B group (CAMK2B, CAMK2D, CAMK2G, CAMK2A).
* CAMK2B group activates SCN1B/SCN4B/140907820 [SCN5A], CACNA1C group and RYR2 by phosphorylation.
* PPP1CC group inhibits CACNA1C group and RYR2 by dephosphorylation.
* TNNT2 binds TNNI3.
* TNNT2 dissociates from ACTC1/140913850 [ACTC1].
* PPP2CB group inhibits PPP1R1A by dephosphorylation.
* L-Noradrenaline activates ADRA1A/ADRA1B/ADRA1D.
* ADRA1A/ADRA1B/ADRA1D activates 140911645 [GNAQ].
* 140911645 [GNAQ] activates PLCB4 group (PLCB4, PLCB1, PLCB2, PLCB3).
* PLCB4 group activates Diacylglycerol and D-myo-Inositol 1,4,5-trisphosphate.
* Diacylglycerol activates PRKCA.
* PRKCA activates PPP1R1A by phosphorylation.
* PRKCA activates MAPK1/MAPK3.
* L-Adrenaline activates ADRA1A/ADRA1B/ADRA1D.
* AGT activates AGTR1/AGTR2.
* AGTR1/AGTR2 activates 140911645 [GNAQ].
* PPP2CB group inhibits TNNI3 by dephosphorylation.
* Calcium cation activates PRKCA.

[Genes]
* ATP1B1 (140896400): sodium/potassium-transporting ATPase subunit beta [K01540]
* ATP1B3 (140917304): sodium/potassium-transporting ATPase subunit beta [K01540]
* ATP1B4 (140917776): sodium/potassium-transporting ATPase subunit beta [K01540]
* BCL2 (140907073): apoptosis regulator Bcl-2 [K02161]
* CALML4 (140895127): calmodulin [K02183]
* CALML6 (140900102): calmodulin [K02183]
* CALM3 (140901896): calmodulin [K02183]
* 140907006: calmodulin [K02183]
* CALM2 (140909570): calmodulin [K02183]
* CALM1 (140913298): calmodulin [K02183]
* 140914283: calmodulin [K02183]
* PRKCA (140898017): classical protein kinase C alpha type [K02677; EC 2.7.11.13]
* PPP2R1A (140902459): serine/threonine-protein phosphatase 2A regulatory subunit A [K03456]
* ADRA1A (140903552): adrenergic receptor alpha-1A [K04135]
* ADRA1B (140916509): adrenergic receptor alpha-1B [K04136]
* ADRA1D (140910867): adrenergic receptor alpha-1D [K04137]
* ADRB1 (140915023): adrenergic receptor beta-1 [K04141]
* ADRB2 (140915701): adrenergic receptor beta-2 [K04142]
* AGTR1 (140916886): angiotensin II receptor type 1 [K04166]
* AGTR2 (140916967): angiotensin II receptor type 2 [K04167]
* 140900691: cAMP-dependent protein kinase catalytic subunit alpha-like [K04345; EC 2.7.11.11]
* 140900709: cAMP-dependent protein kinase catalytic subunit alpha [K04345; EC 2.7.11.11]
* RAPGEF4 (140895648): Rap guanine nucleotide exchange factor 4 [K04351]
* PPP2R2A (140903462): serine/threonine-protein phosphatase 2A regulatory subunit B [K04354]
* PPP2R2C (140910771): serine/threonine-protein phosphatase 2A regulatory subunit B [K04354]
* PPP2R2D (140914933): serine/threonine-protein phosphatase 2A regulatory subunit B [K04354]
* PPP2R2B (140915672): serine/threonine-protein phosphatase 2A regulatory subunit B [K04354]
* MAPK1 (140898836): mitogen-activated protein kinase 1/3 [K04371; EC 2.7.11.24]
* MAPK3 (140912264): mitogen-activated protein kinase 1/3 [K04371; EC 2.7.11.24]
* ATF4 (140904459): cyclic AMP-dependent transcription factor ATF-4 [K04374]
* PPP2CB (140910102): serine/threonine-protein phosphatase 2A catalytic subunit [K04382; EC 3.1.3.16]
* PPP2CA (140915622): serine/threonine-protein phosphatase 2A catalytic subunit [K04382; EC 3.1.3.16]
* MAPK14 (140901296): p38 MAP kinase [K04441; EC 2.7.11.24]
* MAPK13 (140901317): p38 MAP kinase [K04441; EC 2.7.11.24]
* MAPK11 (140905274): p38 MAP kinase [K04441; EC 2.7.11.24]
* MAPK12 (140905275): p38 MAP kinase [K04441; EC 2.7.11.24]
* ATF2 (140895663): cyclic AMP-dependent transcription factor ATF-2 [K04450]
* AKT2 (140902128): RAC serine/threonine-protein kinase [K04456; EC 2.7.11.1]
* AKT3 (140909290): RAC serine/threonine-protein kinase [K04456; EC 2.7.11.1]
* AKT1 (140913426): RAC serine/threonine-protein kinase [K04456; EC 2.7.11.1]
* CAMK2B (140903701): calcium/calmodulin-dependent protein kinase (CaM kinase) II [K04515; EC 2.7.11.17]
* CAMK2D (140910318): calcium/calmodulin-dependent protein kinase (CaM kinase) II [K04515; EC 2.7.11.17]
* CAMK2G (140914610): calcium/calmodulin-dependent protein kinase (CaM kinase) II [K04515; EC 2.7.11.17]
* CAMK2A (140915558): calcium/calmodulin-dependent protein kinase (CaM kinase) II [K04515; EC 2.7.11.17]
* GNAI3 (140901438): guanine nucleotide-binding protein G(i) subunit alpha [K04630]
* GNAI1 (140905381): guanine nucleotide-binding protein G(i) subunit alpha [K04630]
* GNAI2 (140914554): guanine nucleotide-binding protein G(i) subunit alpha [K04630]
* GNAS (140896985): guanine nucleotide-binding protein G(s) subunit alpha [K04632]
* 140911645: guanine nucleotide-binding protein G(q) subunit alpha [K04634]
* 140907820: voltage-gated sodium channel type V alpha [K04838]
* SCN1B (140902682): voltage-gated sodium channel type I beta [K04845]
* SCN4B (140901546): voltage-gated sodium channel type IV beta [K04848]
* CACNA1C (140901398): voltage-dependent calcium channel L type alpha-1C [K04850]
* CACNA1D (140914222): voltage-dependent calcium channel L type alpha-1D [K04851]
* 140901891: voltage-dependent calcium channel L type alpha-1F [K04853]
* CACNA1S (140901395): voltage-dependent calcium channel L type alpha-1S [K04857]
* CACNA2D1 (140905387): voltage-dependent calcium channel alpha-2/delta-1 [K04858]
* CACNA2D2 (140914536): voltage-dependent calcium channel alpha-2/delta-2 [K04859]
* CACNA2D3 (140914215): voltage-dependent calcium channel alpha-2/delta-3 [K04860]
* CACNA2D4 (140908247): voltage-dependent calcium channel alpha-2/delta-4 [K04861]
* CACNG1 (140897786): voltage-dependent calcium channel gamma-1 [K04866]
* CACNG3 (140917847): voltage-dependent calcium channel gamma-3 [K04868]
* CACNG4 (140897739): voltage-dependent calcium channel gamma-4 [K04869]
* CACNG5 (140897638): voltage-dependent calcium channel gamma-5 [K04870]
* CACNG6 (140902250): voltage-dependent calcium channel gamma-6 [K04871]
* CACNG7 (140902247): voltage-dependent calcium channel gamma-7 [K04872]
* KCNE1 (140905352): potassium voltage-gated channel Isk-related subfamily E member 1 [K04894]
* KCNK2 (140908318): potassium channel subfamily K member 2 [K04913]
* 140907760: potassium voltage-gated channel KQT-like subfamily member 1 [K04926]
* KCNQ1 (140912609): potassium voltage-gated channel KQT-like subfamily member 1 [K04926]
* RYR2 (140909276): ryanodine receptor 2 [K04962]
* SLC9A1 (140900535): solute carrier family 9 (sodium/hydrogen exchanger), member 1 [K05742]
* SLC8A2 (140902057): solute carrier family 8 (sodium/calcium exchanger) [K05849]
* SLC8A1 (140909816): solute carrier family 8 (sodium/calcium exchanger) [K05849]
* SLC8A3 (140912977): solute carrier family 8 (sodium/calcium exchanger) [K05849]
* 140914293: solute carrier family 8 (sodium/calcium exchanger) [K05849]
* ATP2B4 (140901374): P-type Ca2+ transporter type 2B [K05850; EC 7.2.2.10]
* ATP2B1 (140905041): P-type Ca2+ transporter type 2B [K05850; EC 7.2.2.10]
* ATP2B2 (140914462): P-type Ca2+ transporter type 2B [K05850; EC 7.2.2.10]
* 140916449: P-type Ca2+ transporter type 2B [K05850; EC 7.2.2.10]
* PLN (140908970): phospholamban [K05852]
* ATP2A2 (140898992): P-type Ca2+ transporter type 2A [K05853; EC 7.2.2.10]
* ATP2A3 (140899767): P-type Ca2+ transporter type 2A [K05853; EC 7.2.2.10]
* ATP2A1 (140912235): P-type Ca2+ transporter type 2A [K05853; EC 7.2.2.10]
* PLCB4 (140909702): phosphatidylinositol phospholipase C, beta [K05858; EC 3.1.4.11]
* PLCB1 (140909704): phosphatidylinositol phospholipase C, beta [K05858; EC 3.1.4.11]
* PLCB2 (140913090): phosphatidylinositol phospholipase C, beta [K05858; EC 3.1.4.11]
* PLCB3 (140914291): phosphatidylinositol phospholipase C, beta [K05858; EC 3.1.4.11]
* CREB1 (140895849): cyclic AMP-responsive element-binding protein 1 [K05870]
* PPP1CC (140898640): serine/threonine-protein phosphatase PP1 catalytic subunit [K06269; EC 3.1.3.16]
* 140900867: serine/threonine-protein phosphatase PP1 catalytic subunit [K06269; EC 3.1.3.16]
* PPP1CB (140909410): serine/threonine-protein phosphatase PP1 catalytic subunit [K06269; EC 3.1.3.16]
* PPP1CA (140912444): serine/threonine-protein phosphatase PP1 catalytic subunit [K06269; EC 3.1.3.16]
* RAPGEF3 (140900766): Rap guanine nucleotide exchange factor 3 [K08014]
* ADCY1 (140907253): adenylate cyclase 1 [K08041; EC 4.6.1.1]
* ADCY2 (140907131): adenylate cyclase 2 [K08042; EC 4.6.1.1]
* ADCY3 (140908457): adenylate cyclase 3 [K08043; EC 4.6.1.1]
* ADCY4 (140896648): adenylate cyclase 4 [K08044; EC 4.6.1.1]
* ADCY5 (140895448): adenylate cyclase 5 [K08045; EC 4.6.1.1]
* ADCY6 (140900682): adenylate cyclase 6 [K08046; EC 4.6.1.1]
* ADCY7 (140896225): adenylate cyclase 7 [K08047; EC 4.6.1.1]
* ADCY8 (140906353): adenylate cyclase 8 [K08048; EC 4.6.1.1]
* ADCY9 (140918424): adenylate cyclase 9 [K08049; EC 4.6.1.1]
* PPP1R1A (140900704): protein phosphatase 1 regulatory subunit 1A [K08050]
* CREB5 (140907500): cyclic AMP-responsive element-binding protein 5 [K09047]
* CREB3L2 (140902263): cyclic AMP-responsive element-binding protein 3 [K09048]
* CREB3L4 (140902416): cyclic AMP-responsive element-binding protein 3 [K09048]
* CREB3L3 (140903178): cyclic AMP-responsive element-binding protein 3 [K09048]
* CREB3 (140911045): cyclic AMP-responsive element-binding protein 3 [K09048]
* CREB3L1 (140912896): cyclic AMP-responsive element-binding protein 3 [K09048]
* TPM3 (140902717): tropomyosin 3 [K09290]
* AGT (140908292): angiotensinogen [K09821]
* MYL2 (140898543): myosin regulatory light chain 2 [K10351]
* TPM1 (140894855): tropomyosin 1 [K10373]
* TPM2 (140911041): tropomyosin 2 [K10374]
* TPM4 (140903323): tropomyosin 4 [K10375]
* PPP2R3C (140913160): serine/threonine-protein phosphatase 2A regulatory subunit B'' [K11583]
* PPP2R3B (140914881): serine/threonine-protein phosphatase 2A regulatory subunit B'' [K11583]
* PPP2R3A (140917422): serine/threonine-protein phosphatase 2A regulatory subunit B'' [K11583]
* PPP2R5A (140909516): serine/threonine-protein phosphatase 2A regulatory subunit B' [K11584]
* PPP2R5D (140909777): serine/threonine-protein phosphatase 2A regulatory subunit B' [K11584]
* PPP2R5C (140913373): serine/threonine-protein phosphatase 2A regulatory subunit B' [K11584]
* PPP2R5E (140913453): serine/threonine-protein phosphatase 2A regulatory subunit B' [K11584]
* PPP2R5B (140914346): serine/threonine-protein phosphatase 2A regulatory subunit B' [K11584]
* TNNI3 (140902259): troponin I, cardiac muscle [K12044]
* TNNT2 (140901341): troponin T, cardiac muscle [K12045]
* ACTC1 (140913125): actin, alpha cardiac muscle [K12314]
* 140913850: actin, alpha cardiac muscle [K12314]
* MYL3 (140906091): myosin light chain 3 [K12749]
* 140903792: myosin light chain 4 [K12750]
* PIK3CG (140905336): phosphatidylinositol-4,5-bisphosphate 3-kinase catalytic subunit gamma [K21289; EC 2.7.1.153]
* PIK3R5 (140897616): phosphoinositide-3-kinase regulatory subunit 5/6 [K21290]
* PIK3R6 (140897773): phosphoinositide-3-kinase regulatory subunit 5/6 [K21290]
* POPDC2 (140897039): popeye domain-containing protein 2 [K26206]
* POPDC3 (140908893): popeye domain-containing protein 3 [K26207]
